A KEGG organism pathway
Organism: Geomonas paludis (Prokaryotes > Bacteria > Thermodesulfobacteriota > Geomonas)
Derived from the reference map by orthology, which does not show that the pathway is active here.

Interactions and regulation (reference wiring, genes placed by orthology)
- Key: -> activation, -| inhibition, => induced expression, =| repressed expression, --- binding, -+- dissociation, ..> indirect effect, -/- lost interaction, ... state change.
- Cobamide coenzyme --- meaB

Genes
- meaB (M1B72_13630): methylmalonyl Co-A mutase-associated GTPase MeaB [K07588; EC 3.6.5.-]
- M1B72_20565: homocysteine S-methyltransferase family protein [K00548; EC 2.1.1.13]

The pathway described above: Cobalamin transport and metabolism - Geomonas paludis
KEGG pathway gpl04980
Class: Organismal Systems > Digestive system
